# Sulfur metabolism - Diaphorobacter sp. HDW4A
KEGG pathway dih00920
Organism: Diaphorobacter sp. HDW4A (Prokaryotes > Bacteria > Betaproteobacteria > Diaphorobacter)
The steps and any description are KEGG's general ones. This genome's genes are matched to them by orthology.
Class: Metabolism > Energy metabolism

Assimilatory sulfate reduction, sulfate => H2S (module M00176, complete in this genome):
Step 1: Sulfate <=> Adenylyl sulfate. ATP + Sulfate <=> Diphosphate + Adenylyl sulfate (R00529, EC 2.7.7.4). Catalysed by bifunctional enzyme CysN/CysC: cysN (G7047_27990); sulfate adenylyltransferase subunit 1: G7047_11540; sulfate adenylyltransferase subunit 2: cysD (G7047_27985), cysD (G7047_11535).
Step 2: Adenylyl sulfate => 3'-Phosphoadenylyl sulfate. ATP + Adenylyl sulfate <=> ADP + 3'-Phosphoadenylyl sulfate (R00509, EC 2.7.1.25). Catalysed by adenylylsulfate kinase: cysC (G7047_14390); bifunctional enzyme CysN/CysC: cysN.
Step 3: 3'-Phosphoadenylyl sulfate => Sulfite. Thioredoxin + 3'-Phosphoadenylyl sulfate <=> Thioredoxin disulfide + Sulfite + Adenosine 3',5'-bisphosphate (R02021, EC 1.8.4.8). Catalysed by phosphoadenosine phosphosulfate reductase: G7047_21585.
Step 4: Sulfite <=> Hydrogen sulfide. Hydrogen sulfide + 3 NADP+ + 3 H2O <=> Sulfite + 3 NADPH + 3 H+ (R00858, EC 1.8.1.2). Catalysed by sulfite reductase (NADPH) flavoprotein alpha-component: G7047_06440, G7047_07965; sulfite reductase (NADPH) hemoprotein beta-component: G7047_11525.

Cysteine biosynthesis, serine => cysteine (module M00021, complete in this genome):
Step 1: L-Serine => O-Acetyl-L-serine. L-Serine + Acetyl-CoA <=> O-Acetyl-L-serine + CoA (R00586, EC 2.3.1.30). Catalysed by serine O-acetyltransferase: cysE (G7047_14965), G7047_17845.
Step 2: O-Acetyl-L-serine + Hydrogen sulfide => L-Cysteine. O-Acetyl-L-serine + Hydrogen sulfide <=> L-Cysteine + Acetate (R00897, EC 2.5.1.47). Catalysed by cysteine synthase: G7047_15920, cysK (G7047_27740).

Dimethylsulfoniopropionate (DMSP) degradation, demethylation pathway, DMSP => methanethiol (module M00990, partly present):
Step 1: S,S-Dimethyl-beta-propiothetin => 3-(Methylthio)propanoate. Reaction R10333. No gene is listed for this step.
Step 2: 3-(Methylthio)propanoate => 3-(Methylthio)propanoyl-CoA. ATP + 3-(Methylthio)propanoate + CoA <=> AMP + Diphosphate + 3-(Methylthio)propanoyl-CoA (R10820, EC 6.2.1.44). Catalysed by 3-(methylthio)propionyl---CoA ligase: G7047_05915, G7047_15110, G7047_08785.
Step 3: 3-(Methylthio)propanoyl-CoA => 3-(Methylthio)acryloyl-CoA. 3-(Methylthio)propanoyl-CoA + Acceptor <=> 3-(Methylthio)acryloyl-CoA + Reduced acceptor (R11130, EC 1.3.99.41). Catalysed by 3-(methylsulfanyl)propanoyl-CoA dehydrogenase: G7047_03890, G7047_07020, G7047_19180.
Step 4: 3-(Methylthio)acryloyl-CoA => Methanethiol + Acetaldehyde. Reaction R10936. No gene is listed for this step.

Further reactions:
- Thiosulfate => Sulfate. Thiosulfate + 5 H2O + 8 Ferricytochrome c <=> 2 Sulfate + 8 Ferrocytochrome c + 10 H+ (R10151). Catalysed by L-cysteine S-thiosulfotransferase: soxA (G7047_06265); L-cysteine S-thiosulfotransferase: soxX (G7047_06270); S-sulfosulfanyl-L-cysteine sulfohydrolase: soxB (G7047_06275); sulfane dehydrogenase subunit SoxC: soxC (G7047_06245); sulfur-oxidizing protein SoxY: G7047_15725, G7047_23595, soxY (G7047_06255); sulfur-oxidizing protein SoxZ: soxZ (G7047_15730), soxZ (G7047_06260); S-disulfanyl-L-cysteine oxidoreductase SoxD: G7047_06250.
- Hydrogen sulfide => Sulfur. Hydrogen sulfide + 2 Ferricytochrome c <=> Sulfur + 2 Ferrocytochrome c + 2 H+ (R09499, EC 1.8.2.3). Catalysed by sulfide dehydrogenase [flavocytochrome c] flavoprotein chain: G7047_14890, G7047_15710, G7047_23575; cytochrome subunit of sulfide dehydrogenase: G7047_14895, G7047_15705.
- 3'-Phosphoadenylyl sulfate => Adenylyl sulfate. 3'-Phosphoadenylyl sulfate + H2O <=> Adenylyl sulfate + Orthophosphate (R00508, EC 3.1.3.7). Catalysed by 3'(2'), 5'-bisphosphate nucleotidase: cysQ (G7047_27980).
- Sulfite => Sulfate. Sulfite + H2O + 2 Ferricytochrome c <=> Sulfate + 2 Ferrocytochrome c + 2 H+ (R00528, EC 1.8.2.1). Catalysed by sulfite dehydrogenase (cytochrome) subunit A: G7047_21770.
- O-Succinyl-L-homoserine + Hydrogen sulfide => Succinate + L-Homocysteine. O-Succinyl-L-homoserine + Hydrogen sulfide <=> L-Homocysteine + Succinate (R01288, EC 2.5.1.-). Catalysed by O-succinylhomoserine sulfhydrylase: G7047_14050.
- Thiosulfate => Sulfite. Thiosulfate + Cyanide ion <=> Sulfite + Thiocyanate (R01931, EC 2.8.1.1). Catalysed by thiosulfate/3-mercaptopyruvate sulfurtransferase: G7047_16055, G7047_06315.
- L-Homoserine => O-Succinyl-L-homoserine. Succinyl-CoA + L-Homoserine <=> CoA + O-Succinyl-L-homoserine (R01777, EC 2.3.1.46). Catalysed by homoserine O-acetyltransferase/O-succinyltransferase: G7047_22515.
- Alkanesulfonate => Sulfite. Alkanesulfonate + Reduced FMN + Oxygen <=> Aldehyde + FMN + Sulfite + H2O (R07210, EC 1.14.14.5). Catalysed by alkanesulfonate monooxygenase: G7047_16975.
- Methanesulfonic acid => Sulfite. Methanesulfonic acid + NADH + H+ + Oxygen <=> Formaldehyde + NAD+ + Sulfite + H2O (R09513, EC 1.14.13.111). Catalysed by toluene monooxygenase electron transfer component: G7047_13310.
- Methanesulfonic acid => Sulfite. Methanesulfonic acid + Reduced FMN + Oxygen <=> FMN + Sulfite + H2O + Formaldehyde (R10206, EC 1.14.14.34, 1.14.14.5). Catalysed by alkanesulfonate monooxygenase: G7047_16975.

Other genes on the map:
- G7047_11325: sulfate ABC transporter substrate-binding protein [K02048]
- G7047_11490: sulfate ABC transporter substrate-binding protein [K23163]
- cysT (G7047_11320): sulfate ABC transporter permease subunit CysT [K02046]
- cysW (G7047_11315): sulfate ABC transporter permease subunit CysW [K02047]
- G7047_11310: sulfate ABC transporter ATP-binding protein [K02045; EC 7.3.2.3]
- tauA (G7047_14910): taurine ABC transporter substrate-binding protein [K15551]
- tauA (G7047_00760): taurine ABC transporter substrate-binding protein [K15551]
- G7047_00750: ABC transporter permease subunit [K15552]
- G7047_00755: ATP-binding cassette domain-containing protein [K10831; EC 7.6.2.7]
- G7047_17745: ABC transporter substrate-binding protein [K15553]
- G7047_16985: ABC transporter substrate-binding protein [K15553]
- G7047_07405: ABC transporter substrate-binding protein [K15553]
- G7047_17740: ABC transporter permease subunit [K15554]
- G7047_17735: ABC transporter ATP-binding protein [K15555; EC 7.6.2.14]

Modules complete in this genome:
- Cysteine biosynthesis, serine => cysteine (M00021)
- Assimilatory sulfate reduction, sulfate => H2S (M00176)
- Sulfur oxidation, SOX system, thiosulfate => sulfate (M00595)
- Sulfide oxidation, sulfide => sulfur (M00985)
